Pathway: Amino sugar and nucleotide sugar metabolism - Rhodoferax lithotrophicus
KEGG pathway rlh00520
Organism: Rhodoferax lithotrophicus (Prokaryotes > Bacteria > Betaproteobacteria > Rhodoferax)
Projected from a reference pathway through KEGG orthologs, so not all of it need apply to this organism.
Only part of this genome's gene assignments is listed here.
Class: Metabolism > Glycan biosynthesis and metabolism

GDP-Man biosynthesis, Fru-6P => GDP-Man (module M01000, complete in this genome):
(1) D-Fructose 6-phosphate <=> D-Mannose 6-phosphate. D-Mannose 6-phosphate <=> D-Fructose 6-phosphate (R00772, EC 5.3.1.8). Catalysed by mannose-1-phosphate guanylyltransferase / mannose-6-phosphate isomerase: MIZ03_4028.
(2) D-Mannose 6-phosphate <=> D-Mannose 1-phosphate. Reaction R01818.
(3) D-Mannose 1-phosphate <=> GDP-mannose. GTP + D-Mannose 1-phosphate <=> Diphosphate + GDP-mannose (R00885, EC 2.7.7.13). Catalysed by mannose-1-phosphate guanylyltransferase: MIZ03_2155; mannose-1-phosphate guanylyltransferase / mannose-6-phosphate isomerase: MIZ03_4028.

Further reactions:
- UDP-N-acetyl-3-(1-carboxyvinyl)-D-glucosamine => UDP-N-acetylmuramate. UDP-N-acetylmuramate + NAD+ <=> UDP-N-acetyl-3-(1-carboxyvinyl)-D-glucosamine + NADH + H+ (R03191, EC 1.3.1.98). Catalysed by UDP-N-acetylmuramate dehydrogenase: MIZ03_2990.
- UDP-N-acetyl-3-(1-carboxyvinyl)-D-glucosamine => UDP-N-acetylmuramate. UDP-N-acetylmuramate + NADP+ <=> UDP-N-acetyl-3-(1-carboxyvinyl)-D-glucosamine + NADPH + H+ (R03192, EC 1.3.1.98). Catalysed by UDP-N-acetylmuramate dehydrogenase: MIZ03_2990.
- UDP-glucose <=> UDP-alpha-D-galactose (R00291, EC 5.1.3.2). Catalysed by UDP-glucose 4-epimerase: MIZ03_2154.

Modules complete in this genome:
- UDP-MurNAc biosynthesis, Fru-6P => UDP-MurNAc (M00995)
- GDP-Man biosynthesis, Fru-6P => GDP-Man (M01000)
